Organism: Setaria viridis
Source: MapMan bin assignment (PLAZA 5.0)

Genes assigned to this bin (2):
- LOC117852320 (uncharacterized LOC117852320)
- LOC117844558 (uncharacterized LOC117844558)

MapMan bin: RNA processing > organelle machinery > post-transcriptional gene expression regulation > plastidial mRNA processing factor (PPR10)
Identifier: 16.11.5.3
Parent bin: RNA processing > organelle machinery > post-transcriptional gene expression regulation
